MapMan bin: Phytohormone action > strigolactone > perception and signal transduction
Species: Asparagus officinalis
Database: MapMan bin assignment (PLAZA 5.0)
Identifier: 11.9.2
Parent bin: Phytohormone action > strigolactone
Child terms with annotated genes: Phytohormone action > strigolactone > perception and signal transduction > signal transducer (MAX2) (1); Phytohormone action > strigolactone > perception and signal transduction > signal modulator (SMXL) (4); Phytohormone action > strigolactone > perception and signal transduction > signal transducer (DLK2) (2)

Phytohormone action > strigolactone > perception and signal transduction > signal transducer (MAX2) (1):
evm.TU.AsparagusV1_06.1303.V1.1

Phytohormone action > strigolactone > perception and signal transduction > signal modulator (SMXL) (4):
evm.TU.AsparagusV1_01.640.V1.1, evm.TU.AsparagusV1_02.773.V1.1, evm.TU.AsparagusV1_04.726.V1.1, evm.TU.AsparagusV1_05.2414.V1.1

Phytohormone action > strigolactone > perception and signal transduction > signal transducer (DLK2) (2):
- evm.TU.AsparagusV1_03.3022.V1.1
- evm.TU.AsparagusV1_01.2162.V1.1
